# Base excision repair - Pseudodesulfovibrio profundus
KEGG pathway pprf03410
Organism: Pseudodesulfovibrio profundus (Prokaryotes > Bacteria > Thermodesulfobacteriota > Pseudodesulfovibrio)
Genes are placed on KEGG's reference pathway by orthology. The organism may not use every step.
Class: Genetic Information Processing > Replication and repair

Genes:
exoA (DPRO_2465): Exodeoxyribonuclease [K01142; EC 3.1.11.2]
nfo (DPRO_1669): putative endonuclease 4 [K01151; EC 3.1.21.2]
ligA (DPRO_0901): DNA ligase [K01972; EC 6.5.1.2]
DPRO_0138: A\/G-specific adenine glycosylase [K03575; EC 3.2.2.31]
DPRO_3917: single-stranded-DNA-specific exonuclease [K07462; EC 3.1.-.-]
mutM (DPRO_2108): Formamidopyrimidine-DNA glycosylase [K10563; EC 3.2.2.23, 4.2.99.18]
nth (DPRO_0248): Endonuclease III [K10773; EC 3.2.2.-, 4.2.99.18]
